Organism: Saccharum spontaneum
Source: MapMan bin assignment (PLAZA 5.0)

Genes assigned to this bin (20):
Sspon.03G0029380-1B, Sspon.03G0002340-1P, Sspon.01G0006470-3C, Sspon.03G0002340-2B, Sspon.03G0002340-1A, Sspon.05G0018590-4D, Sspon.05G0018590-2B, Sspon.01G0006470-4D, Sspon.01G0006470-1T, Sspon.03G0002340-2P, Sspon.03G0002340-3C, Sspon.01G0016230-1A, Sspon.01G0016230-3C, Sspon.03G0002340-4D, Sspon.05G0018590-3C, Sspon.01G0016230-2B, Sspon.05G0018590-1A, Sspon.01G0006470-2B, Sspon.01G0016230-4D, Sspon.01G0006470-1A

MapMan bin: Solute transport > carrier-mediated transport > APC superfamily > AAAP family > auxin transporter (AUX/LAX)
Identifier: 24.2.3.4.5
Parent bin: Solute transport > carrier-mediated transport > APC superfamily > AAAP family
